A KEGG organism pathway
Organism: Mixta gaviniae (Prokaryotes > Bacteria > Enterobacteria > Mixta)
Projected from a reference pathway through KEGG orthologs, so not all of it need apply to this organism.

Reaction sequence 1:
(1) Nitrate <=> Nitrite. Nitrite + Acceptor + H2O <=> Nitrate + Reduced acceptor (R00798, EC 1.7.99.-). Catalysed by nitrate reductase / nitrite oxidoreductase, alpha subunit: C2E15_10385, C2E15_15580; nitrate reductase / nitrite oxidoreductase, beta subunit: narH (C2E15_10380), narH (C2E15_15575); assimilatory nitrate reductase catalytic subunit: C2E15_09480; nitrate reductase gamma subunit: narI (C2E15_10370), narI (C2E15_15565).
(2) Nitrite => Ammonia. Ammonia + 3 NAD+ + 2 H2O <=> Nitrite + 3 NADH + 3 H+ (R00787, EC 1.7.1.15, 1.7.1.4). Catalysed by nitrite reductase [NAD(P)H]: nirD (C2E15_09475); nitrite reductase (NADH) large subunit: C2E15_01865; nitrite reductase (NADH) small subunit: nirD (C2E15_01860). Alternatively: Ammonia + 3 NADP+ + 2 H2O <=> Nitrite + 3 NADPH + 3 H+ (R00789, EC 1.7.1.4). Catalysed by nitrite reductase [NAD(P)H]: nirD.

Further reactions:
- Nitrate => Nitrite. Nitrate + Hydroquinone <=> Nitrite + Quinone + H2O (R09497, EC 1.7.5.1). Catalysed by nitrate reductase / nitrite oxidoreductase, alpha subunit: C2E15_10385, C2E15_15580; nitrate reductase / nitrite oxidoreductase, beta subunit: narH; nitrate reductase gamma subunit: narI.
- Ammonia => L-Glutamine. ATP + L-Glutamate + Ammonia <=> ADP + Orthophosphate + L-Glutamine (R00253, EC 6.3.1.2). Catalysed by glutamine synthetase: glnA (C2E15_21005).
- L-Glutamate <=> Ammonia. L-Glutamate + NAD+ + H2O <=> 2-Oxoglutarate + Ammonia + NADH + H+ (R00243, EC 1.4.1.3). Catalysed by glutamate dehydrogenase (NAD(P)+): C2E15_09000.
- L-Glutamate <=> Ammonia. L-Glutamate + NADP+ + H2O <=> 2-Oxoglutarate + Ammonia + NADPH + H+ (R00248, EC 1.4.1.13, 1.4.1.3). Catalysed by glutamate dehydrogenase (NAD(P)+): C2E15_09000; glutamate synthase (NADPH) large chain: C2E15_02540; glutamate synthase (NADPH) small chain: C2E15_02535.
- L-Glutamine => L-Glutamate. 2 L-Glutamate + NADP+ <=> L-Glutamine + 2-Oxoglutarate + NADPH + H+ (R00114, EC 1.4.1.13). Catalysed by glutamate synthase (NADPH) large chain: C2E15_02540; glutamate synthase (NADPH) small chain: C2E15_02535.
- CO2 => HCO3-. HCO3- + H+ <=> CO2 + H2O (R10092, EC 4.2.1.1). Catalysed by carbonic anhydrase: C2E15_04560, C2E15_18240; carbonic anhydrase: C2E15_02345.
- Hydroxylamine => Ammonia. Ammonia + NAD+ + H2O <=> Hydroxylamine + NADH + H+ (R00143, EC 1.7.99.1). Catalysed by hydroxylamine reductase: C2E15_07515.

Other genes on the map:
- C2E15_10390: nitrate/nitrite transporter [K02575]
- C2E15_15585: nitrate/nitrite transporter [K02575]
- C2E15_09460: nitrate/bicarbonate ABC transporter substrate-binding protein [K15576]
- ntrB (C2E15_09465): nitrate ABC transporter, permease protein [K15577]
- C2E15_09470: nitrate ABC transporter ATP-binding protein [K15578; EC 7.3.2.4]

This pathway is Nitrogen metabolism - Mixta gaviniae.
KEGG pathway pgz00910
Class: Metabolism > Energy metabolism

The biological process of the nitrogen cycle is a complex interplay among different microorganisms catalyzing different reactions, where nitrogen is found in various oxidation states ranging from +5 in nitrate to -3 in ammonia. The core nitrogen cycle involves four reduction pathways and two oxidation pathways. Nitrogen fixation is the process of reducing atmospheric molecular nitrogen to ammonia, a biologically useful reduced form incorporated into amino acids and other vital compounds. The ability of fixing atmospheric nitrogen by the nitrogenase enzyme complex is present in restricted prokaryotes (diazotrophs). The other reduction pathways are assimilatory nitrate reduction and dissimilatory nitrate reduction both for conversion to ammonia, and denitrification. Denitrification is a respiration in which nitrate or nitrite is reduced as a terminal electron acceptor under low oxygen or anoxic conditions, producing gaseous nitrogen compounds (N2, NO and N2O) to the atmosphere. The two oxidation pathways are nitrification and anaerobic ammonium oxidation (anammox). Nitrification is the oxidation of ammonia (NH3) with oxygen into nitrite followed by the oxidation of nitrite into nitrate. The first step is performed by ammonia-oxidizing microorganisms (e.g., Nitrosomonas and Nitrosococcus) and the second step by nitrite-oxidizing microorganisms (e.g., Nitrobacter). Anammox is a biochemical process of oxidizing ammonium (NH4+) into dinitrogen gas (N2) using nitrite as an electron acceptor. It occurs in the anammoxosome, a membrane bound compartment inside the cytoplasm, of anammox bacteria (e.g., Planctomycetes).

Modules complete in this genome:
- Assimilatory nitrate reduction, nitrate => ammonia (M00531)
- Dissimilatory nitrate reduction, nitrate => ammonia (M00530)
